Organism: Melghirimyces thermohalophilus. Proteins placed by automatic annotation (unreviewed entries).

Sub-pathway: heme O from protoheme
Step 1 of 1: heme o synthase (EC 2.5.1.141). Genes: ctaB (SAMN04488112_102222, A0A1G6IFY1), ctaB (SAMN04488112_102231, A0A1G6II53), ctaB (SAMN04488112_11748, A0A1G6PM63)
  heme b + (2E,6E)-farnesyl diphosphate + H2O = Fe(II)-heme o + diphosphate [RHEA:28070]

Pathway: heme O biosynthesis (porphyrin-containing compound metabolism) in Melghirimyces thermohalophilus.
